Pathway: Bacterial secretion system - Streptomyces inhibens
KEGG pathway sine03070
Organism: Streptomyces inhibens (Prokaryotes > Bacteria > Actinomycetota > Streptomyces)
Derived from the reference map by orthology, which does not show that the pathway is active here.
Class: Environmental Information Processing > Membrane transport

Genes:
secD (KI385_09640): protein translocase subunit SecD [K03072]
secF (KI385_09635): protein translocase subunit SecF [K03074]
secE (KI385_20575): preprotein translocase subunit SecE [K03073]
secG (KI385_12220): preprotein translocase subunit SecG [K03075]
secY (KI385_13605): preprotein translocase subunit SecY [K03076]
secY (KI385_20400): preprotein translocase subunit SecY [K03076]
yajC (KI385_09645): preprotein translocase subunit YajC [K03210]
yidC (KI385_23255): membrane protein insertase YidC [K03217]
secA (KI385_18290): preprotein translocase subunit SecA [K03070; EC 7.4.2.8]
ftsY (KI385_31720): signal recognition particle-docking protein FtsY [K03110]
ffh (KI385_31755): signal recognition particle protein [K03106; EC 3.6.5.4]
tatA (KI385_10275): Sec-independent protein translocase subunit TatA [K03116]
tatA (KI385_25555): Sec-independent protein translocase subunit TatA [K03116]
KI385_29440: Sec-independent protein translocase subunit TatB [K03117]
tatC (KI385_10270): twin-arginine translocase subunit TatC [K03118]
